A KEGG organism pathway
Organism: Streptomyces griseorubiginosus (Prokaryotes > Bacteria > Actinomycetota > Streptomyces)
Projected from a reference pathway through KEGG orthologs, so not all of it need apply to this organism.

[Reactions]
* Chorismate => 2-Amino-2-deoxyisochorismate. 2-Amino-2-deoxyisochorismate + L-Glutamate <=> Chorismate + L-Glutamine (R08956, EC 2.6.1.86). Catalysed by 2-amino-4-deoxychorismate synthase: trpE_1 (DWG14_06212).
* (5S,6S)-6-Amino-5-hydroxycyclohexa-1,3-diene-1-carboxylate <=> (1R,6S)-6-Amino-5-oxocyclohex-2-ene-1-carboxylate (R09707, EC 5.3.3.17). Catalysed by trans-2,3-dihydro-3-hydroxyanthranilate isomerase: phzF (DWG14_06422).
* Chorismate => Anthranilate. Chorismate + L-Glutamine <=> Anthranilate + Pyruvate + L-Glutamate (R00986, EC 4.1.3.27). Catalysed by anthranilate synthase component I: trpE_2 (DWG14_06308).

The pathway described above: Phenazine biosynthesis - Streptomyces griseorubiginosus
KEGG pathway sge00405
Class: Metabolism > Biosynthesis of other secondary metabolites
